N(7)-methylguanine-tRNA biosynthesis in Nostoc piscinale CENA21

Class: tRNA modification. Proteins placed by automatic annotation (unreviewed entries).

Member: tRNA (guanine(46)-N(7))-methyltransferase (EC 2.1.1.33). Genes: trmB (ACX27_07755, A0A0M3V4Y8)
  guanosine(46) in tRNA + S-adenosyl-L-methionine = N(7)-methylguanosine(46) in tRNA + S-adenosyl-L-homocysteine [RHEA:42708]
